Other glycan degradation - Mycetomoellerius zeteki
KEGG pathway mzt00511
Organism: Mycetomoellerius zeteki (Eukaryotes > Animals > Insects > Hymenoptera)
Derived from the reference map by orthology, which does not show that the pathway is active here.
Only part of this genome's gene assignments is listed here.
Class: Metabolism > Glycan biosynthesis and metabolism

## Genes
- alpha-Man-IIb (108728965): alpha-mannosidase [K01191; EC 3.2.1.24]
- beta-Man (108727987): beta-mannosidase [K01192; EC 3.2.1.25]
- ENGase (108727844): mannosyl-glycoprotein endo-beta-N-acetylglucosaminidase [K01227; EC 3.2.1.96]
- 108729624: N4-(beta-N-acetylglucosaminyl)-L-asparaginase [K01444; EC 3.5.1.26]
- 108721600: beta-galactosidase [K12309; EC 3.2.1.23]
- LManII (108721664): lysosomal alpha-mannosidase [K12311; EC 3.2.1.24]
- Hexo1 (108730120): hexosaminidase [K12373; EC 3.2.1.52]
- fdl (108720438): beta-hexosaminidase Fdl [K20730; EC 3.2.1.52]
